# Histidine metabolism - Eulemur rufifrons (Bennett's brown lemur)
KEGG pathway eruf00340
Organism: Eulemur rufifrons (Bennett's brown lemur) (Eukaryotes > Animals > Mammals > Primates)
Derived from the reference map by orthology, which does not show that the pathway is active here.
Only part of this genome's gene assignments is listed here.
Class: Metabolism > Amino acid metabolism

[Histidine degradation, histidine => N-formiminoglutamate => glutamate (module M00045, partly present)]
1) L-Histidine => Urocanate. L-Histidine <=> Urocanate + Ammonia (R01168, EC 4.3.1.3). Catalysed by histidine ammonia-lyase: HAL (138396783).
2) Urocanate => 4-Imidazolone-5-propanoate. 4-Imidazolone-5-propanoate <=> Urocanate + H2O (R02914, EC 4.2.1.49). Catalysed by urocanate hydratase: UROC1 (138402033).
3) 4-Imidazolone-5-propanoate => N-Formimino-L-glutamate. 4-Imidazolone-5-propanoate + H2O <=> N-Formimino-L-glutamate (R02288, EC 3.5.2.7). Catalysed by imidazolonepropionase: AMDHD1 (138397399).
4) N-Formimino-L-glutamate => N-Formyl-L-glutamate. Reaction R02286.
5) N-Formyl-L-glutamate => L-Glutamate. Reaction R00525.

[Further reactions]
* N(pi)-Methyl-L-histidine => beta-Alanyl-N(pi)-methyl-L-histidine. ATP + N(pi)-Methyl-L-histidine + beta-Alanine <=> ADP + Orthophosphate + beta-Alanyl-N(pi)-methyl-L-histidine (R03286, EC 6.3.2.11). Catalysed by carnosine synthase: CARNS1 (138385404).
* beta-Alanyl-N(pi)-methyl-L-histidine => N(pi)-Methyl-L-histidine. beta-Alanyl-N(pi)-methyl-L-histidine + H2O <=> beta-Alanine + N(pi)-Methyl-L-histidine (R03288, EC 3.4.13.20). Catalysed by beta-Ala-His dipeptidase: CNDP1 (138383440).
* Imidazole-4-acetaldehyde => Imidazole-4-acetate. Imidazole-4-acetaldehyde + NAD+ + H2O <=> Imidazole-4-acetate + NADH + H+ (R04065, EC 1.2.1.3). Catalysed by aldehyde dehydrogenase (NAD+): ALDH1B1 (138387418), ALDH3A2 (138391853), ALDH2 (138401678); aldehyde dehydrogenase family 9 member A1: ALDH9A1 (138390918); aldehyde dehydrogenase family 7 member A1: ALDH7A1 (138398117).
* N-Formyl-L-aspartate => L-Aspartate. N-Formyl-L-aspartate + H2O <=> Formate + L-Aspartate (R00526, EC 3.5.1.15). Catalysed by aspartoacylase: ASPA (138391957).
* L-Histidine => Carnosine. ATP + L-Histidine + beta-Alanine <=> ADP + Orthophosphate + Carnosine (R01164, EC 6.3.2.11). Catalysed by carnosine synthase: CARNS1.
* Carnosine => L-Histidine. Carnosine + H2O <=> beta-Alanine + L-Histidine (R01166, EC 3.4.13.18, 3.4.13.20). Catalysed by beta-Ala-His dipeptidase: CNDP1; cytosolic nonspecific dipeptidase: CNDP2 (138383441).
* L-Histidine => Histamine. L-Histidine <=> Histamine + CO2 (R01167, EC 4.1.1.22). Catalysed by histidine decarboxylase: HDC (138392931).
* Histamine => Imidazole-4-acetaldehyde. Histamine + Oxygen + H2O <=> Imidazole-4-acetaldehyde + Ammonia + Hydrogen peroxide (R02150, EC 1.4.3.22). Catalysed by diamine oxidase: AOC1 (138377132).
* N-Methylhistamine => Methylimidazole acetaldehyde. N-Methylhistamine + H2O + Oxygen <=> Methylimidazole acetaldehyde + Ammonia + Hydrogen peroxide (R04674, EC 1.4.3.22, 1.4.3.4). Catalysed by monoamine oxidase: MAOA (138378714), MAOB (138378730); diamine oxidase: AOC1.
* Methylimidazole acetaldehyde => Methylimidazoleacetic acid. Methylimidazole acetaldehyde + NAD+ + H2O <=> Methylimidazoleacetic acid + NADH + H+ (R04996, EC 1.2.1.5). Catalysed by aldehyde dehydrogenase (NAD(P)+): ALDH3B1 (138384672), 138384673, ALDH3A1 (138392023).
* Carnosine => beta-Alanyl-N(pi)-methyl-L-histidine. S-Adenosyl-L-methionine + Carnosine <=> S-Adenosyl-L-homocysteine + beta-Alanyl-N(pi)-methyl-L-histidine (R02144, EC 2.1.1.22). Catalysed by carnosine N-methyltransferase: CARNMT1 (138387204).
